Alanine and aspartate metabolism in Myroides odoratimimus PR63039
Subsystem of AGORA2 Myroides odoratimimus PR63039, a genome-scale metabolic model of Myroides odoratimimus PR63039, version 2.01. It holds 10 reactions and 19 genes.
Reactions are grouped by the subsystem they have in other AGORA2 strains.

reaction | equation | compartment | EC | gene rule | PMID
ALAD_R: Alanine dehydrogenase (EC 1.4.1.1) | L-alanine + H2O + NAD+ <-> H+ + NADH + Ammonium + Pyruvate | cytoplasm | 1.4.1.1 | Myroides_odoratimimus_PR63039__.RAST.CDS.2685 | -
ALAR: Alanine Racemase | L-alanine <-> D-alanine | cytoplasm | 5.1.1.1 | Myroides_odoratimimus_PR63039__.RAST.CDS.786 | -
ALAALA: D-alanine--D-alanine ligase (EC 6.3.2.4) | 2 D-alanine + ATP -> ADP + D-Alanyl-D-alanine + H+ + phosphate | cytoplasm | 6.3.2.4 | - | -
ARGSL: Argininosuccinate Lyase | N(omega)-(L-Arginino)succinate <-> L-arginine + Fumarate | cytoplasm | 4.3.2.1 | Myroides_odoratimimus_PR63039__.RAST.CDS.1003 | -
ARGSS: Argininosuccinate Synthase | L-aspartate + ATP + L-citrulline -> AMP + N(omega)-(L-Arginino)succinate + H+ + Diphosphate | cytoplasm | 6.3.4.5 | Myroides_odoratimimus_PR63039__.RAST.CDS.1009 | -
ASNS1: Asparagine Synthase (Glutamine-Hydrolysing) | L-aspartate + ATP + L-glutamine + H2O -> AMP + L-asparagine + L-glutamate + H+ + Diphosphate | cytoplasm | 6.3.5.4 | Myroides_odoratimimus_PR63039__.RAST.CDS.1024 | -
r0127: L-Asparagine Amidohydrolase / Cyanoamino Acid Metabolism / Nitrogen Metabolism Ec:3.5.1.1 Ec:3.5.1.38 | L-asparagine + H2O -> L-aspartate + Ammonium | cytoplasm | 3.5.1.38 | Myroides_odoratimimus_PR63039__.RAST.CDS.240 | -
ASNS2: asparagine synthetase | L-aspartate + ATP + Ammonium -> AMP + L-asparagine + H+ + Diphosphate | cytoplasm | 6.3.1.1 | Myroides_odoratimimus_PR63039__.RAST.CDS.1127 | -
ASPT: L-aspartase | L-aspartate -> Fumarate + Ammonium | cytoplasm | 4.3.1.1 | Myroides_odoratimimus_PR63039__.RAST.CDS.885 or Myroides_odoratimimus_PR63039__.RAST.CDS.1224 | -
ASPTA: Aspartate Transaminase | 2-Oxoglutarate + L-aspartate <-> L-glutamate + Oxaloacetate | cytoplasm | 2.6.1.1 | Myroides_odoratimimus_PR63039__.RAST.CDS.3506 or Myroides_odoratimimus_PR63039__.RAST.CDS.3346 or Myroides_odoratimimus_PR63039__.RAST.CDS.3008 or Myroides_odoratimimus_PR63039__.RAST.CDS.2437 or Myroides_odoratimimus_PR63039__.RAST.CDS.2114 or Myroides_odoratimimus_PR63039__.RAST.CDS.3472 or Myroides_odoratimimus_PR63039__.RAST.CDS.2776 or Myroides_odoratimimus_PR63039__.RAST.CDS.1506 or Myroides_odoratimimus_PR63039__.RAST.CDS.2115 or Myroides_odoratimimus_PR63039__.RAST.CDS.3277 | -